A KEGG organism pathway
Organism: Symbiopectobacterium purcellii (Prokaryotes > Bacteria > Enterobacteria > Symbiopectobacterium)
Derived from the reference map by orthology, which does not show that the pathway is active here.

Reaction sequence 1
(1) D-Glucose 1-phosphate => dTDP-glucose. dTTP + D-Glucose 1-phosphate <=> Diphosphate + dTDP-glucose (R02328, EC 2.7.7.24). Catalysed by glucose-1-phosphate thymidylyltransferase: rfbA (K6K13_06815).
(2) dTDP-glucose => dTDP-4-oxo-6-deoxy-D-glucose. dTDP-glucose <=> dTDP-4-oxo-6-deoxy-D-glucose + H2O (R06513, EC 4.2.1.46). Catalysed by dTDP-glucose 4,6-dehydratase: rffG (K6K13_22240).
(3) dTDP-4-oxo-6-deoxy-D-glucose <=> dTDP-4-dehydro-beta-L-rhamnose (R06514, EC 5.1.3.13). Catalysed by dTDP-4-dehydrorhamnose 3,5-epimerase: rfbC (K6K13_06810).
(4) dTDP-4-dehydro-beta-L-rhamnose => dTDP-L-rhamnose. dTDP-L-rhamnose + NADP+ <=> dTDP-4-dehydro-beta-L-rhamnose + NADPH + H+ (R02777, EC 1.1.1.133). Catalysed by dTDP-4-dehydrorhamnose reductase: rfbD (K6K13_06805).

Compounds on the reference map, across all species
D-Glucose 1-phosphate; dTDP-4-dehydro-beta-L-rhamnose; dTDP-glucose; dTDP-6-deoxy-beta-L-talose; dTDP-L-rhamnose; dTDP-4-amino-4,6-dideoxy-D-glucose; dTDP-D-glucuronate; dTDP-3,4-dioxo-2,6-dideoxy-D-glucose; dTDP-D-fucose; dTDP-4-dimethylamino-4,6-dideoxy-5-C-methyl-D-allose; dTDP-4-oxo-5-C-methyl-L-rhamnose; dTDP-4-amino-4,6-dideoxy-5-C-methyl-D-allose; dTDP-4-oxo-6-deoxy-D-glucose; dTDP-3-oxo-6-deoxy-D-glucose; dTDP-3-oxo-4,6-dideoxy-D-glucose; dTDP-3-amino-3,4,6-trideoxy-D-glucose; dTDP-D-desosamine; dTDP-6-deoxy-D-allose; dTDP-3-methyl-4-oxo-2,6-dideoxy-L-allose; dTDP-L-mycarose; Maltol; dTDP-L-megosamine; dTDP-L-olivose; dTDP-L-oleandrose; dTDP-4-oxo-2,6-dideoxy-D-glucose; dTDP-3-amino-3,6-dideoxy-D-glucose; dTDP-4-oxo-6-deoxy-D-allose; dTDP-4-oxo-2,6-dideoxy-L-mannose; dTDP-4-oxo-2,6-dideoxy-D-allose; dTDP-D-mycaminose; dTDP-3-amino-2,3,6-trideoxy-4-keto-D-glucose; dTDP-5-dimethyl-L-lyxose; dTDP-3-oxo-2,6-dideoxy-D-glucose; dTDP-2,6-dideoxy-D-kanosamine; dTDP-D-angolosamine; dTDP-4-oxo-2,3,6-trideoxy-D-glucose; dTDP-4-amino-2,3,4,6-tetradeoxy-D-glucose; dTDP-D-forosamine; dTDP-3-methyl-4-oxo-2,6-dideoxy-D-glucose; dTDP-3-amino-3,6-dideoxy-alpha-D-galactopyranose; dTDP-3-dimethylamino-3,6-dideoxy-alpha-D-galactopyranose; dTDP-3-dehydro-6-deoxy-alpha-D-galactopyranose; dTDP-3-acetamido-3,6-dideoxy-alpha-D-galactopyranose; dTDP-alpha-D-fucofuranose; dTDP-3-O-methyl-4-oxo-2,6-dideoxy-L-mannose; dTDP-3-N,N-dimethylamino-2,3,6-trideoxy-4-keto-D-glucose; dTDP-3-N,N-dimethylamino-4-oxo-2,3,6-trideoxy-L-allose; dTDP-4-hydroxyamino-4,6-dideoxy-alpha-D-glucose; dTDP-4-deoxy-4-thio-alpha-D-digitoxose; dTDP-3-O-methyl-beta-L-rhamnose; dTDP-4-oxo-alpha-D-xylose; dTDP-4-oxo-2-deoxy-alpha-D-pentos-2-ene; dTDP-4-oxo-2-deoxy-beta-L-xylose; dTDP-4-amino-2,4-dideoxy-beta-L-xylose; dTDP-4-methylamino-2,4-dideoxy-beta-L-xylose; dTDP-4-ethylamino-3-O-methyl-2,4-dideoxy-L-threo-pentopyranose; dTDP-3-methyl-4-oxo-alpha-D-ribopyranose; dTDP-madurosamine

This pathway is Polyketide sugar unit biosynthesis - Symbiopectobacterium purcellii.
KEGG pathway sym00523
Class: Metabolism > Metabolism of terpenoids and polyketides

Modules complete in this genome
- dTDP-L-Rha biosynthesis, Glc-1P => dTDP-L-Rha (M00793)

Related pathways
- Novobiocin biosynthesis; Amino sugar and nucleotide sugar metabolism; Streptomycin biosynthesis
